Organism: Saccharomyces cerevisiae S288C

Components:
NCS6 (Cytoplasmic tRNA 2-thiolation protein 1, UniProt P53088)
NCS2 (Cytoplasmic tRNA 2-thiolation protein 2, UniProt P53923)

Evidence: machine learning method evidence used in automatic assertion (ECO:0008004)

Complex: Predicted complex NCS2-NCS6
Complex Portal accession: CPX-27026